One subsystem of Gut microbiome atlas model msp_1401c, a genome-scale metabolic model of unclassified Olsenella (metagenomic species pangenome msp_1401c): 15 reactions.
The model file names no subsystems; reactions are grouped by the subsystem or pathway that their identifiers have in BiGG, VMH, KEGG or MetaCyc, so a group may be only a fragment of its pathway.

1. ATP:L-glutamate 5-phosphotransferase, EC 2.7.2.11
   ATP + L-Glutamate + H+ ⇌ ADP + L-Glutamyl 5-phosphate  (cytosol)

2. L-Glutamate-5-semialdehyde:NADP+ 5-oxidoreductase (phosphorylationg), EC 1.2.1.41
   NADP + Phosphate + L-Glutamate5-semialdehyde ⇌ NADPH + L-Glutamyl 5-phosphate  (cytosol)

3. L-Arginine iminohydrolase, EC 3.5.3.6
   H2O + L-Arginine → NH3 + Citrulline  (cytosol)

4. L-Arginine carboxy-lyase, EC 4.1.1.19
   L-Arginine + H+ → CO2 + Agmatine  (cytosol)

5. Agmatine iminohydrolase, EC 3.5.3.12
   H2O + Agmatine → NH3 + N-Carbamoylputrescine  (cytosol)

6. N-Carbamoylputrescine amidohydrolase, EC 3.5.1.53
   H2O + 2 H+ + N-Carbamoylputrescine → CO2 + NH3 + Putrescine  (cytosol)

7. N2-Acetyl-L-ornithine amidohydrolase, EC 3.5.1.14, 3.5.1.16
   H2O + N-Acetylornithine → Acetate + Ornithine  (cytosol)

8. Carbamoyl-phosphate:L-ornithine carbamoyltransferase, EC 2.1.3.3
   Ornithine + Carbamoylphosphate → Phosphate + 2 H+ + Citrulline  (cytosol)

9. L-Proline:NAD+ 5-oxidoreductase, EC 1.5.1.2
   NAD + L-Proline ⇌ NADH + H+ + 1-Pyrroline-5-carboxylate  (cytosol)

10. L-Proline:NADP+ 5-oxidoreductase, EC 1.5.1.2
   NADP + L-Proline ⇌ NADPH + H+ + 1-Pyrroline-5-carboxylate  (cytosol)

11. 4-Guanidinobutanamide amidohydrolase, EC 3.5.1.4
   H2O + 4-Guanidinobutanamide → NH3 + 4-Guanidinobutanoate  (cytosol)

12. trans-4-Hydroxy-L-proline:NAD+ 5-oxidoreductase, EC 1.5.1.2, 1.5.1.12
   NAD + trans-4-Hydroxy-L-proline ⇌ NADH + H+ + 3-Hydroxy-L-1-pyrroline-5-carboxylate  (cytosol)

13. trans-4-Hydroxy-L-proline:NADP+ 5-oxidoreductase, EC 1.5.1.2, 1.5.1.12
   NADP + trans-4-Hydroxy-L-proline ⇌ NADPH + H+ + 3-Hydroxy-L-1-pyrroline-5-carboxylate  (cytosol)

14. carbamoyl-phosphate:N2-acetyl-L-ornithine carbamoyltransferase, EC 2.1.3.9
   Carbamoylphosphate + N-Acetylornithine → Phosphate + 2 H+ + N-Acetyl-L-citrulline  (cytosol)

15. L-arginine:pyruvate aminotransferase, EC 2.6.1.84
   Pyruvate + L-Arginine ⇌ L-Alanine + 2-Oxo-5-guanidinopentanoate  (cytosol)

Subsystem: Arginine and proline metabolism